FMN biosynthesis in Kribbella capetownensis

Class: Cofactor biosynthesis. Proteins placed by automatic annotation (unreviewed entries).

Sub-pathway: FMN from riboflavin (ATP route)
Step 1 of 1: riboflavin kinase (EC 2.7.1.26); FAD synthase (EC 2.7.7.2). Genes: E0H75_17230 (A0A4R0K4Y9)
  riboflavin + ATP = FMN + ADP + H(+) [RHEA:14357]
  FMN + ATP + H(+) = FAD + diphosphate [RHEA:17237]
